D-tagatose 6-phosphate degradation in Orenia marismortui

Class: Carbohydrate metabolism. Proteins placed by automatic annotation (unreviewed entries).

Sub-pathway: D-glyceraldehyde 3-phosphate and glycerone phosphate from D-tagatose 6-phosphate
Step 1 of 2: tagatose-6-phosphate kinase (EC 2.7.1.144). Genes: C7959_14614 (A0A4R8GPQ2), C7959_13328 (A0A4R8GQJ1)
  D-tagatofuranose 6-phosphate + ATP = D-tagatofuranose 1,6-bisphosphate + ADP + H(+) [RHEA:12420]
